Pathway: Neuroactive ligand signaling - Oryx dammah (scimitar-horned oryx)
KEGG pathway oda04082
Organism: Oryx dammah (scimitar-horned oryx) (Eukaryotes > Animals > Mammals > Artiodactyla)
The steps and any description are KEGG's general ones. This genome's genes are matched to them by orthology.
Class: Environmental Information Processing > Signaling molecules and interaction

Neuroactive ligand signaling is a process where receptors and ligands on the cell membrane initiate intracellular signaling pathways. It plays a crucial role in the development of various brain disorders.

Interactions and regulation (reference wiring, genes placed by orthology)
- L-Glutamate is linked to GRM1/GRM5, GRM2 group (GRM2, GRM3, GRM4, GRM6, GRM7, GRM8), GRIN3A group (GRIN3A, GRIN3B, GRIN1, GRIN2B, GRIN2C, GRIN2D, 120855629 [GRIN2A]), GRIA1 group (GRIA1, GRIA2, GRIA3, GRIA4), GRIK1 group (GRIK1, GRIK2, GRIK3, GRIK4, GRIK5) and SLC1A1 group (SLC1A1, SLC1A2, SLC1A3, SLC1A6, SLC1A7, 120860239 [SLC1A1]) (relation type not given).
- GRM1/GRM5 activates GNAQ and 120869377 [GNAS]/120869379 [GNAS].
- GNAQ activates PLCB2 group (PLCB2, PLCB4, PLCB1, PLCB3).
- PLCB2 group is linked to PRKCA/PRKCB/PRKCG via Diacylglycerol.
- 120869377 [GNAS]/120869379 [GNAS] activates ADCY1 group (ADCY1, ADCY2, ADCY3, ADCY5, ADCY7, ADCY8, ADCY9, ADCY4, 120858160 [ADCY6], 120861292 [ADCY6]).
- ADCY1 group is linked to PRKACB/PRKACA via 3',5'-Cyclic AMP.
- GRM2 group activates GNB5 group (GNB5, GNAI3, GNAI2, GNAI1, GNAO1, GNB1, GNB2, GNB3, GNG3, GNG5, GNG7, GNG10, GNG11, GNGT1, GNGT2, GNG13, GNG2, GNG12, GNG14, GNB4, 120860493 [GNG4], 120865418 [GNG4]).
- GNB5 group inhibits ADCY2 group (ADCY1, ADCY2, ADCY3, ADCY5, ADCY7, ADCY8, ADCY9, ADCY4, GABRR3, GABRR2, GABRR1, 120858160 [ADCY6], 120861292 [ADCY6]).
- Calcium cation/Sodium cation is linked to GRIN3A group (relation type not given).
- Sodium cation is linked to GRIA1 group (relation type not given).
- L-Adrenaline/L-Noradrenaline is linked to ADRA1D group (ADRA1D, ADRA1B, ADRA1A, 120860293 [ADRA1A]), ADRB1/ADRB2, ADRA2A/ADRA2B/ADRA2C and SLC6A2 (relation type not given).
- ADRA1D group activates GNA11/GNAQ.
- GNA11/GNAQ activates PLCB2 group.
- ADRA2A/ADRA2B/ADRA2C activates GNB5 group.
- GNB5 group inhibits ADCY1 group.
- ADRB1/ADRB2 activates 120869377 [GNAS]/120869379 [GNAS].
- L-Adrenaline/L-Noradrenaline is linked to SLC18A1/SLC18A2 (relation type not given).
- Sodium cation/Calcium cation is linked to GRIK1 group (relation type not given).
- L-Glutamate is linked to SLC17A8/SLC17A7/SLC17A6 (relation type not given).
- Histamine is linked to HRH1, 120853594 [HRH2]/120860973 [HRH2] and HRH3 (relation type not given).
- HRH3 activates GNB5 group.
- 120853594 [HRH2]/120860973 [HRH2] activates 120869377 [GNAS]/120869379 [GNAS].
- HRH1 activates GNA11/GNAQ.
- Histamine is linked to SLC18A1/SLC18A2 (relation type not given).
- 4-Aminobutanoate is linked to GABBR2/GABBR1, GABRR3 group (GABRR3, GABRR2, GABRR1, GABRA2, GABRA4, GABRA1, GABRA6, GABRA5, GABRA3, GABRB1, GABRB2, GABRB3, GABRD, GABRE, GABRG1, GABRG2, GABRG3, GABRP, GABRQ) and SLC6A1 group (SLC6A1, SLC6A11, SLC6A12, SLC6A13) (relation type not given).
- GABBR2/GABBR1 activates GNB5 group.
- Glycine is linked to GLRA1/GLRB/GLRA3 and SLC6A9/SLC6A5/120868994 [SLC6A5_9] (relation type not given).
- Cl- is linked to GLRA1/GLRB/GLRA3 (relation type not given).
- 4-Aminobutanoate is linked to SLC32A1 (relation type not given).
- ATP/ADP/UTP is linked to P2RY1 group (P2RY1, P2RY2, P2RY4, P2RY6, 120868842 [P2RY4], 120863987 [P2RY11]) (relation type not given).
- P2RY1 group activates GNA11/GNAQ.
- ATP is linked to 120863987 [P2RY11] (relation type not given).
- 120863987 [P2RY11] activates 120869377 [GNAS]/120869379 [GNAS].
- Acetylcholine is linked to CHRM1 group (CHRM1, CHRM5, 120860471 [CHRM3], 120865400 [CHRM3]), CHRM2/CHRM4 and CHRNA3 group (CHRNA3, CHRNA4, CHRNB2, CHRNB4, CHRNA6, 120875517 [CHRNA7]) (relation type not given).
- CHRM2/CHRM4 activates GNB5 group.
- CHRM1 group activates GNA11/GNAQ.
- Glycine is linked to SLC32A1 (relation type not given).
- ADP/UDP-glucose is linked to P2RY13/P2RY12/P2RY14 (relation type not given).
- P2RY13/P2RY12/P2RY14 activates GNB5 group.
- ATP is linked to P2RX2 group (P2RX2, P2RX1, P2RX3, P2RX4, P2RX5, P2RX6) (relation type not given).
- ATP is linked to ADORA1 (relation type not given).
- ADORA1 activates 120869377 [GNAS]/120869379 [GNAS].
- Adenosine is linked to ADORA2A/ADORA2B (relation type not given).
- ADORA2A/ADORA2B activates GNB5 group.
- Sodium cation/Calcium cation is linked to P2RX2 group (relation type not given).
- ACHE is linked to CHAT via Choline.
- CHAT is linked to SLC18A3 via Acetylcholine.
- Sodium cation/Calcium cation is linked to CHRNA3 group (relation type not given).
- POMC activates MC3R/MC4R.
- MC3R/MC4R activates 120869377 [GNAS]/120869379 [GNAS].
- ATP is linked to SLC17A9 (relation type not given).
- Dopamine is linked to 120853592 [DRD1]/120860970 [DRD1], DRD5, DRD2/DRD3/DRD4 and SLC6A3 (relation type not given).
- 120853592 [DRD1]/120860970 [DRD1] activates GNAQ.
- DRD2/DRD3/DRD4 activates GNB5 group.
- GNB5 group inhibits ADCY5.
- DRD5 activates GNAL group (GNAL, 120862548 [GNAL], 120869377 [GNAS], 120869379 [GNAS]).
- GNAL group activates ADCY5.
- ADCY5 is linked to PRKACB/PRKACA via 3',5'-Cyclic AMP.
- Dopamine is linked to SLC18A1/SLC18A2 (relation type not given).
- AGRP inhibits MC3R/MC4R.
- POMC activates OGFR group (OGFR, OGFRL1, OPRD1, OPRK1, OPRL1, OPRM1).
- OGFR group activates GNB5 group.
- PDYN activates OGFR group.
- PENK activates OGFR group.
- TAC1 activates TACR1.
- TACR1 activates GNA11/GNAQ.
- Serotonin is linked to HTR2B/HTR2C/HTR2A, HTR4/HTR6/HTR7, HTR1F group (HTR1F, HTR1D, HTR1E, HTR1B, HTR1A, HTR5A, 120854740 [HTR5]), HTR3B group (HTR3B, HTR3A, 120871907 [HTR3], 120871916 [HTR3]) and SLC6A4 (relation type not given).
- HTR1F group activates GNB5 group.
- HTR4/HTR6/HTR7 activates 120869377 [GNAS]/120869379 [GNAS].
- HTR2B/HTR2C/HTR2A activates GNA11/GNAQ.
- TAC1 activates TACR2.
- TACR2 activates GNA11/GNAQ.
- TAC3 activates TACR3.
- TACR3 activates GNA11/GNAQ.
- Sodium cation is linked to HTR3B group (relation type not given).
- Serotonin is linked to SLC18A1/SLC18A2 (relation type not given).

Genes
- CHAT (120865504): choline O-acetyltransferase [K00623; EC 2.3.1.6]
- ACHE (120879032): acetylcholinesterase [K01049; EC 3.1.1.7]
- PRKCA (120866588): protein kinase C alpha type isoform X1 [K02677; EC 2.7.11.13]
- CHRM1 (120874592): muscarinic acetylcholine receptor M1 [K04129]
- CHRM2 (120877623): muscarinic acetylcholine receptor M2 [K04130]
- 120860471: muscarinic acetylcholine receptor M3 [K04131]
- 120865400: muscarinic acetylcholine receptor M3 [K04131]
- CHRM4 (120876931): muscarinic acetylcholine receptor M4 [K04132]
- CHRM5 (120853254): muscarinic acetylcholine receptor M5 [K04133]
- 120860293: alpha-1A adrenergic receptor isoform X1 [K04135]
- ADRA1A (120866027): alpha-1A adrenergic receptor isoform X1 [K04135]
- ADRA1B (120863360): alpha-1B adrenergic receptor [K04136]
- ADRA1D (120868909): alpha-1D adrenergic receptor [K04137]
- ADRA2A (120873629): adrenergic receptor alpha-2A [K04138]
- ADRA2B (120883534): adrenergic receptor alpha-2B [K04139]
- ADRA2C (120861810): adrenergic receptor alpha-2C [K04140]
- ADRB1 (120873913): beta-1 adrenergic receptor [K04141]
- ADRB2 (120863437): beta-2 adrenergic receptor [K04142]
- 120853592: D(1A) dopamine receptor-like [K04144]
- 120860970: D(1A) dopamine receptor [K04144]
- DRD2 (120876264): D(2) dopamine receptor isoform X1 [K04145]
- DRD3 (120851621): dopamine receptor D3 [K04146]
- DRD4 (120859780): dopamine receptor D4 [K04147]
- HRH1 (120868129): histamine H1 receptor [K04149]
- 120853594: histamine H2 receptor-like [K04150]
- 120860973: histamine H2 receptor-like [K04150]
- HRH3 (120869400): histamine receptor H3 [K04151]
- HTR1F (120853187): 5-hydroxytryptamine receptor 1 [K04153]
- HTR1D (120855058): 5-hydroxytryptamine receptor 1 [K04153]
- HTR1E (120862753): 5-hydroxytryptamine receptor 1 [K04153]
- HTR1B (120862906): 5-hydroxytryptamine receptor 1 [K04153]
- HTR1A (120879569): 5-hydroxytryptamine receptor 1 [K04153]
- HTR2B (120854266): 5-hydroxytryptamine receptor 2B isoform X1 [K04157]
- HTR2C (120881410): 5-hydroxytryptamine receptor 2C [K04157]
- HTR2A (120883032): 5-hydroxytryptamine receptor 2A [K04157]
- HTR4 (120864464): 5-hydroxytryptamine receptor 4 [K04160]
- 120854740: 5-hydroxytryptamine receptor 5B [K04161]
- HTR5A (120877757): 5-hydroxytryptamine receptor 5A [K04161]
- HTR6 (120854980): 5-hydroxytryptamine receptor 6 [K04162]
- HTR7 (120873807): 5-hydroxytryptamine receptor 7 [K04163]
- MC3R (120868584): melanocortin 3 receptor [K04201]
- MC4R (120880878): melanocortin 4 receptor [K04202]
- OPRD1 (120855140): delta-type opioid receptor [K04213]
- OPRK1 (120878572): kappa-type opioid receptor [K04214]
- OPRM1 (120862637): mu-type opioid receptor [K04215]
- OPRL1 (120868841): nociceptin receptor [K04216]
- TACR1 (120851228): substance-P receptor [K04222]
- TACR2 (120865187): substance-K receptor [K04223]
- TACR3 (120861864): neuromedin-K receptor [K04224]
- ADORA1 (120879988): adenosine receptor A1 [K04265]
- ADORA2A (120871308): adenosine receptor A2a [K04266]
- ADORA2B (120867417): adenosine receptor A2b [K04267]
- P2RY2 (120876746): P2Y purinoceptor 2 [K04269]
- P2RY1 (120858972): P2Y purinoceptor 1 [K04270]
- 120868842: P2Y purinoceptor 4 [K04271]
- P2RY4 (120882019): P2Y purinoceptor 4 [K04271]
- P2RY6 (120876747): P2Y purinoceptor 6 [K04272]
- P2RY12 (120858698): P2Y purinoceptor 12 [K04298]
- P2RY14 (120858709): P2Y purinoceptor 14 [K04299]
- PRKACB (120856949): cAMP-dependent protein kinase catalytic subunit beta isoform X1 [K04345; EC 2.7.11.11]
- PRKACA (120864090): cAMP-dependent protein kinase catalytic subunit alpha [K04345; EC 2.7.11.11]
- GNG12 (120857016): guanine nucleotide-binding protein G(I)/G(S)/G(O) subunit gamma-12 [K04347]
- GNG14 (120864061): putative guanine nucleotide-binding protein G(I)/G(S)/G(O) subunit gamma-14 [K04347]
- GNAO1 (120873213): guanine nucleotide-binding protein G(o) subunit alpha isoform X1 [K04534]
- GNB1 (120880626): guanine nucleotide-binding protein G(I)/G(S)/G(T) subunit beta-1 [K04536]
- GNB2 (120879254): guanine nucleotide-binding protein G(I)/G(S)/G(T) subunit beta-2 [K04537]
- GNB4 (120871461): guanine nucleotide-binding protein subunit beta-4 [K04538]
- GNB5 (120853003): guanine nucleotide-binding protein subunit beta-5 isoform X1 [K04539]
- GNG3 (120874576): guanine nucleotide-binding protein G(I)/G(S)/G(O) subunit gamma-3 [K04540]
- 120860493: guanine nucleotide-binding protein G(I)/G(S)/G(O) subunit gamma-4 [K04541]
- 120865418: guanine nucleotide-binding protein G(I)/G(S)/G(O) subunit gamma-4 [K04541]
- GNG5 (120856943): guanine nucleotide-binding protein G(I)/G(S)/G(O) subunit gamma-5 [K04542]
- GNG7 (120864776): guanine nucleotide-binding protein G(I)/G(S)/G(O) subunit gamma-7 [K04543]
- GNG10 (120863079): guanine nucleotide-binding protein G(I)/G(S)/G(O) subunit gamma-10 [K04545]
- GNG11 (120877950): guanine nucleotide-binding protein G(I)/G(S)/G(O) subunit gamma-11 [K04546]
- GNG13 (120855448): guanine nucleotide-binding protein G(I)/G(S)/G(O) subunit gamma-13 [K04547]
- GNGT1 (120877949): guanine nucleotide-binding protein G(T) subunit gamma-T1 [K04548]
- GNGT2 (120867306): guanine nucleotide-binding protein G(I)/G(S)/G(O) subunit gamma-T2 [K04549]
- GRM1 (120862584): metabotropic glutamate receptor 1 isoform X1 [K04603]
- GRM5 (120874853): metabotropic glutamate receptor 5 [K04604]
- GRM2 (120868328): metabotropic glutamate receptor 2 [K04605]
- GRM3 (120878107): metabotropic glutamate receptor 3 [K04606]
- GRM4 (120869818): metabotropic glutamate receptor 4 [K04607]
- GRM6 (120864658): metabotropic glutamate receptor 6 [K04608]
- GRM7 (120867648): metabotropic glutamate receptor 7 [K04609]
- GRM8 (120877310): metabotropic glutamate receptor 8 [K04610]
- GABBR2 (120862678): gamma-aminobutyric acid type B receptor subunit 2 [K04615]
- GABBR1 (120870325): gamma-aminobutyric acid type B receptor subunit 1 [K04615]
- GNAI3 (120856729): guanine nucleotide-binding protein G(i) subunit alpha-3 [K04630]
- GNAI2 (120868293): guanine nucleotide-binding protein G(i) subunit alpha-2 [K04630]
- GNAI1 (120878127): guanine nucleotide-binding protein G(i) subunit alpha-1 [K04630]
- 120869377: guanine nucleotide-binding protein G(s) subunit alpha isoforms XLas isoform X1 [K04632]
- 120869379: neuroendocrine secretory protein 55 [K04632]
- 120862548: guanine nucleotide-binding protein G(s) subunit alpha-like [K04633]
- GNAL (120880820): guanine nucleotide-binding protein G(olf) subunit alpha [K04633]
- GNAQ (120875860): guanine nucleotide-binding protein G(q) subunit alpha [K04634]
- GNA11 (120864791): guanine nucleotide-binding protein subunit alpha-11 [K04635]
- CHRNA3 (120875498): neuronal acetylcholine receptor subunit alpha-3 [K04805]
- CHRNA4 (120868825): neuronal acetylcholine receptor subunit alpha-4 [K04806]
- CHRNA6 (120865857): neuronal acetylcholine receptor subunit alpha-6 [K04808]
- 120875517: neuronal acetylcholine receptor subunit alpha-7 [K04809]
- CHRNB2 (120855455): neuronal acetylcholine receptor subunit beta-2 [K04813]
- CHRNB4 (120875493): neuronal acetylcholine receptor subunit beta-4 [K04815]
- 120871907: 5-hydroxytryptamine receptor 3C-like [K04819]
- 120871916: 5-hydroxytryptamine receptor 3E-like [K04819]
- HTR3B (120876098): 5-hydroxytryptamine receptor 3B [K04819]
- HTR3A (120876268): 5-hydroxytryptamine receptor 3A isoform X1 [K04819]
- SLC6A1 (120868131): sodium- and chloride-dependent GABA transporter 1 [K05034]
- SLC6A2 (120873206): sodium-dependent noradrenaline transporter [K05035]
- SLC6A3 (120879278): sodium-dependent dopamine transporter [K05036]
- SLC6A4 (120866244): sodium-dependent serotonin transporter [K05037]
- SLC6A9 (120856266): sodium- and chloride-dependent glycine transporter 1 isoform X1 [K05038]
- 120868994: LOW QUALITY PROTEIN: sodium- and chloride-dependent glycine transporter 1-like [K05038]
- SLC6A5 (120874864): sodium- and chloride-dependent glycine transporter 2 [K05038]
- SLC6A11 (120868130): sodium- and chloride-dependent GABA transporter 3 [K05044]
- SLC6A12 (120857859): sodium- and chloride-dependent betaine transporter isoform X1 [K05045]
- SLC6A13 (120857860): sodium- and chloride-dependent GABA transporter 2 isoform X1 [K05046]
- GABRA2 (120862085): gamma-aminobutyric acid receptor subunit alpha-2 isoform X1 [K05175]
- GABRA4 (120862088): gamma-aminobutyric acid receptor subunit alpha-4 [K05175]
- GABRA1 (120863342): gamma-aminobutyric acid receptor subunit alpha-1 [K05175]
- GABRA6 (120863343): gamma-aminobutyric acid receptor subunit alpha-6 [K05175]
- GABRA5 (120875274): gamma-aminobutyric acid receptor subunit alpha-5 [K05175]
- GABRA3 (120881794): gamma-aminobutyric acid receptor subunit alpha-3 [K05175]
- GABRB1 (120862089): gamma-aminobutyric acid receptor subunit beta-1 [K05181]
- GABRB2 (120863344): gamma-aminobutyric acid receptor subunit beta-2 isoform X1 [K05181]
- GABRB3 (120875278): gamma-aminobutyric acid receptor subunit beta-3 [K05181]
- GABRD (120880621): gamma-aminobutyric acid receptor subunit delta [K05184]
- GABRE (120881793): gamma-aminobutyric acid receptor subunit epsilon [K05185]
- GABRG1 (120862084): gamma-aminobutyric acid receptor subunit gamma-1 [K05186]
- GABRG2 (120863341): gamma-aminobutyric acid receptor subunit gamma-2 isoform X1 [K05186]
- GABRG3 (120875379): gamma-aminobutyric acid receptor subunit gamma-3 [K05186]
- GABRP (120879686): gamma-aminobutyric acid receptor subunit pi [K05189]
- GABRR3 (120853031): gamma-aminobutyric acid receptor subunit rho-3 [K05190]
- GABRR2 (120862726): gamma-aminobutyric acid receptor subunit rho-2 [K05190]
- GABRR1 (120862729): gamma-aminobutyric acid receptor subunit rho-1 [K05190]
- GABRQ (120881812): gamma-aminobutyric acid receptor subunit theta [K05192]
- GLRA1 (120863382): glycine receptor subunit alpha-1 isoform X1 [K05193]
- GLRA3 (120856811): glycine receptor subunit alpha-3 isoform X1 [K05195]
- GLRB (120871510): glycine receptor subunit beta [K05196]
- GRIA1 (120864415): glutamate receptor 1 isoform X1 [K05197]
- GRIA2 (120871508): glutamate receptor 2 isoform X1 [K05198]
- GRIA3 (120881501): glutamate receptor 3 isoform X1 [K05199]
- GRIA4 (120876133): glutamate receptor 4 isoform X1 [K05200]
- GRIK1 (120853973): glutamate receptor ionotropic, kainate 1 isoform X1 [K05201]
- GRIK2 (120862949): glutamate receptor ionotropic, kainate 2 [K05202]
- GRIK3 (120856380): glutamate receptor ionotropic, kainate 3 [K05203]
- GRIK4 (120876106): glutamate receptor ionotropic, kainate 4 [K05204]
- GRIK5 (120872370): glutamate receptor ionotropic, kainate 5 isoform X1 [K05205]
- GRIN1 (120852162): glutamate receptor ionotropic, NMDA 1 isoform X1 [K05208]
- 120855629: glutamate receptor ionotropic, NMDA 2A [K05209]
- GRIN2B (120858879): glutamate receptor ionotropic, NMDA 2B [K05210]
- GRIN2C (120866712): glutamate receptor ionotropic, NMDA 2C [K05211]
- GRIN2D (120872196): glutamate receptor ionotropic, NMDA 2D [K05212]
- GRIN3A (120861634): glutamate receptor ionotropic, NMDA 3A [K05213]
- GRIN3B (120863718): glutamate receptor ionotropic, NMDA 3B [K05214]
- P2RX1 (120866173): P2X purinoceptor 1 [K05215]
- P2RX2 (120871536): P2X purinoceptor 2 isoform X1 [K05216]
- P2RX3 (120877067): P2X purinoceptor 3 [K05217]
- P2RX4 (120871053): P2X purinoceptor 4 [K05218]
- P2RX5 (120866171): P2X purinoceptor 5 isoform X1 [K05219]
- P2RX6 (120871338): P2X purinoceptor 6 isoform X1 [K05221]
- POMC (120851603): pro-opiomelanocortin [K05228]
- AGRP (120872750): agouti-related protein [K05231]
- TAC1 (120877981): tachykinin 1 [K05239]
- TAC3 (120857473): tachykinin 3 [K05240]
- 120860239: excitatory amino acid transporter 3 [K05612]
- SLC1A1 (120866455): excitatory amino acid transporter 3 [K05612]
- SLC1A2 (120876876): excitatory amino acid transporter 2 [K05613]
- SLC1A3 (120879347): excitatory amino acid transporter 1 [K05614]
- SLC1A6 (120864141): excitatory amino acid transporter 4 [K05617]
- SLC1A7 (120856134): excitatory amino acid transporter 5 [K05618]
- DRD5 (120862215): D(1B) dopamine receptor [K05840]
- PLCB2 (120853216): 1-phosphatidylinositol 4,5-bisphosphate phosphodiesterase beta-2 isoform X1 [K05858; EC 3.1.4.11]
- PLCB4 (120869193): 1-phosphatidylinositol 4,5-bisphosphate phosphodiesterase beta-4 isoform X1 [K05858; EC 3.1.4.11]
- PLCB1 (120869195): 1-phosphatidylinositol 4,5-bisphosphate phosphodiesterase beta-1 isoform X1 [K05858; EC 3.1.4.11]
- PLCB3 (120874626): 1-phosphatidylinositol 4,5-bisphosphate phosphodiesterase beta-3 [K05858; EC 3.1.4.11]
- GNB3 (120858736): guanine nucleotide-binding protein G(I)/G(S)/G(T) subunit beta-3 [K07825]
- GNG2 (120853103): guanine nucleotide-binding protein G(I)/G(S)/G(O) subunit gamma-2 [K07826]
- ADCY1 (120877473): adenylate cyclase type 1 [K08041; EC 4.6.1.1]
- ADCY2 (120879368): adenylate cyclase type 2 [K08042; EC 4.6.1.1]
- ADCY3 (120851596): adenylate cyclase type 3 isoform X1 [K08043; EC 4.6.1.1]
- ADCY4 (120853482): adenylate cyclase type 4 [K08044; EC 4.6.1.1]
- ADCY5 (120870754): adenylate cyclase type 5 [K08045; EC 4.6.1.1]
- 120858160: adenylate cyclase 6 [K08046; EC 4.6.1.1]
- 120861292: adenylate cyclase 6 [K08046; EC 4.6.1.1]
- ADCY7 (120872811): adenylate cyclase type 7 isoform X1 [K08047; EC 4.6.1.1]
- ADCY8 (120878868): adenylate cyclase type 8 isoform X1 [K08048; EC 4.6.1.1]
- ADCY9 (120874335): adenylate cyclase type 9 [K08049; EC 4.6.1.1]
- SLC18A1 (120862974): chromaffin granule amine transporter isoform X1 [K08155]
- SLC18A2 (120873825): synaptic vesicular amine transporter [K08155]
- 120863987: P2Y purinoceptor 11 [K08387]
- P2RY13 (120858726): P2Y purinoceptor 13 [K08388]
- SLC17A8 (120858684): vesicular glutamate transporter 3 isoform X1 [K12302]
- SLC17A7 (120872138): vesicular glutamate transporter 1 isoform X1 [K12302]
- SLC17A6 (120874295): vesicular glutamate transporter 2 [K12302]
- SLC17A9 (120868818): solute carrier family 17 member 9 [K12303]
- SLC5A7 (120851442): high affinity choline transporter 1 [K14387]
- SLC18A3 (120865505): vesicular acetylcholine transporter [K14636]
- SLC32A1 (120869211): vesicular inhibitory amino acid transporter [K15015]
- PDYN (120868864): proenkephalin-B [K15840]
- PENK (120878594): proenkephalin-A [K18832]
- PRKCB (120876193): protein kinase C beta type isoform X1 [K19662; EC 2.7.11.13]
- PRKCG (120871941): protein kinase C gamma type [K19663; EC 2.7.11.13]
- OGFR (120868813): opioid growth factor receptor [K27951]
- OGFRL1 (120879113): opioid growth factor receptor [K27951]
